Organism: Avicennia marina
Source: MapMan bin assignment (PLAZA 5.0)

Genes assigned to this bin (2):
- MSTRG.16608
- MSTRG.27811

MapMan bin: Protein homeostasis > ubiquitin-proteasome system > ubiquitin-fold protein conjugation > Cullin-based ubiquitylation complexes > CUL3-BTB E3 ubiquitin ligase complexes > BTB/POZ substrate adaptor activities > substate adaptor (NPH3)
Identifier: 19.2.2.8.2.2.1
Parent bin: Protein homeostasis > ubiquitin-proteasome system > ubiquitin-fold protein conjugation > Cullin-based ubiquitylation complexes > CUL3-BTB E3 ubiquitin ligase complexes > BTB/POZ substrate adaptor activities
